MapMan bin: Nucleotide metabolism > deoxynucleotides > catabolism
Species: Lotus japonicus
Database: MapMan bin assignment (MapMan store resource 543)
Identifier: 6.3.3
Parent bin: Nucleotide metabolism > deoxynucleotides
Child terms with annotated genes: Nucleotide metabolism > deoxynucleotides > catabolism > dCMP deaminase (1); Nucleotide metabolism > deoxynucleotides > catabolism > deoxyuridine triphosphatase (DUT) (2); Nucleotide metabolism > deoxynucleotides > catabolism > deoxyguanidine triphosphatase (VEN4) (1)

Nucleotide metabolism > deoxynucleotides > catabolism > dCMP deaminase (1):
- lotjagi4g1v0221700

Nucleotide metabolism > deoxynucleotides > catabolism > deoxyuridine triphosphatase (DUT) (2):
- lotjagi3g1v0218800
- lotjagi6g1v0047200

Nucleotide metabolism > deoxynucleotides > catabolism > deoxyguanidine triphosphatase (VEN4) (1):
- lotjagi2g1v0247400
